# Toluene degradation - Alteromonas pelagimontana
KEGG pathway apel00623
Organism: Alteromonas pelagimontana (Prokaryotes > Bacteria > other Gammaproteobacteria > Alteromonas)
Projected from a reference pathway through KEGG orthologs, so not all of it need apply to this organism.
Class: Metabolism > Xenobiotics biodegradation and metabolism

[Reactions]
  3-Chloro-2-methyldienelactone => 3-Chloro-2-methylmaleylacetate. 3-Chloro-2-methyldienelactone + H2O <=> 3-Chloro-2-methylmaleylacetate (R09220, EC 3.1.1.45). Catalysed by carboxymethylenebutenolidase: CA267_005790.
  2-Chloro-5-methyl-cis-dienelactone => 2-Chloro-5-methylmaleylacetate. 2-Chloro-5-methyl-cis-dienelactone + H2O <=> 2-Chloro-5-methylmaleylacetate (R09222, EC 3.1.1.45). Catalysed by carboxymethylenebutenolidase: CA267_005790.

[Compounds on the reference map, across all species]
Succinyl-CoA; 4-Hydroxybenzoate; Benzoate; 3,4-Dihydroxybenzoate; Benzaldehyde; Benzoyl-CoA; Benzyl alcohol; 3-Hydroxybenzoate; 4-Hydroxybenzaldehyde; Toluene; 3-Cresol; 4-Cresol; o-Cresol; 4-Sulfobenzoate; 2,3-Dihydroxytoluene; 3-Hydroxybenzaldehyde; 3-Hydroxybenzyl alcohol; 3-Methyl-cis,cis-hexadienedioate; 3-Methylmuconolactone; 4-Methylmuconolactone; Toluene-cis-dihydrodiol; Toluene-4-sulfonate; 4-Sulfobenzyl alcohol; 4-Sulfobenzaldehyde; 4-Methylcatechol; Benzylsuccinate; Benzylsuccinyl-CoA; E-Phenylitaconyl-CoA; (2S)-[(R)-Hydroxy(phenyl)methyl]succinyl-CoA; (S)-2-Benzoylsuccinyl-CoA; 2,4-Dimethylphenol; 2,4-Dichlorotoluene; 4,6-Dichloro-3-methyl-cis-1,2-dihydroxycyclohexa-3,5-diene; 4,6-Dichloro-3-methylcatechol; 3,5-Dichloro-2-methylmuconate; 2-Chloro-5-methyl-cis-dienelactone; 2-Chloro-5-methylmaleylacetate; 5-Methylmaleylacetate; 2-Methyl-3-oxoadipate; 3,5-Dichloro-2-methylmuconolactone; 3-Chloro-2-methyldienelactone; 3-Chloro-2-methylmaleylacetate; 4-Methyl-3-oxoadipate-enol-lactone; 4-Methyl-3-oxoadipate; 4-Hydroxy-3-methylbenzaldehyde; 4-Hydroxy-3-methylbenzoate; 4-Hydroxyisophthalate

[Related pathways]
  Benzoate degradation
